L-serine biosynthesis in Desulfofustis glycolicus DSM 9705

Class: Amino-acid biosynthesis. Proteins placed by automatic annotation (unreviewed entries).

Sub-pathway: L-serine from 3-phospho-D-glycerate
Step 1 of 3: phosphoglycerate dehydrogenase (EC 1.1.1.95); 2-oxoglutarate reductase (EC 1.1.1.399). Genes: SAMN02745124_00582 (A0A1M5T3H9), SAMN02745124_02113 (A0A1M5W6R7)
  (2R)-3-phosphoglycerate + NAD(+) = 3-phosphooxypyruvate + NADH + H(+) [RHEA:12641]
  (R)-2-hydroxyglutarate + NAD(+) = 2-oxoglutarate + NADH + H(+) [RHEA:49612]
Step 2 of 3: phosphoserine transaminase (EC 2.6.1.52). Genes: serC (SAMN02745124_01093, A0A1M5UAM5)
  O-phospho-L-serine + 2-oxoglutarate = 3-phosphooxypyruvate + L-glutamate [RHEA:14329]
  4-(phosphooxy)-L-threonine + 2-oxoglutarate = (R)-3-hydroxy-2-oxo-4-phosphooxybutanoate + L-glutamate [RHEA:16573]
